A KEGG organism pathway
Organism: Thauera chlorobenzoica (Prokaryotes > Bacteria > Betaproteobacteria > Thauera)
The steps and any description are KEGG's general ones. This genome's genes are matched to them by orthology.

Reactions
3-[(3aS,4S,5R,7aS)-5-Hydroxy-7a-methyl-1-oxooctahydro-1H-inden-4-yl]-3-oxopropanoyl-CoA => Acetyl-CoA + (3aS,4S,5R,7aS)-5-Hydroxy-7a-methyl-1-oxooctahydro-1H-indene-4-carboxyl-CoA. 3-[(3aS,4S,5R,7aS)-5-Hydroxy-7a-methyl-1-oxooctahydro-1H-inden-4-yl]-3-oxopropanoyl-CoA + CoA <=> (3aS,4S,5R,7aS)-5-Hydroxy-7a-methyl-1-oxooctahydro-1H-indene-4-carboxyl-CoA + Acetyl-CoA (R13479, EC 2.3.1.16). Catalysed by acetyl-CoA acyltransferase: Tchl_0711.
9-Carboxy-6-methyl-3,7-dioxononanoyl-CoA => Acetyl-CoA + 7-Carboxy-4-methyl-5-oxoheptanoyl-CoA. 9-Carboxy-6-methyl-3,7-dioxononanoyl-CoA + CoA <=> 7-Carboxy-4-methyl-5-oxoheptanoyl-CoA + Acetyl-CoA (R13483, EC 2.3.1.16). Catalysed by acetyl-CoA acyltransferase: Tchl_0711.
(25R)-3-Oxocholest-4-en-26-oyl-CoA <=> (25S)-3-Oxocholest-4-en-26-oyl-CoA (R13462, EC 5.1.99.4). Catalysed by alpha-methylacyl-CoA racemase: Tchl_1565.
3,24-Dioxocholest-4-en-26-oyl-CoA => Propanoyl-CoA + 3-Oxochol-4-en-24-oyl-CoA. 3,24-Dioxocholest-4-en-26-oyl-CoA + CoA <=> 3-Oxochol-4-en-24-oyl-CoA + Propanoyl-CoA (R13467, EC 2.3.1.16). Catalysed by acetyl-CoA acyltransferase: Tchl_0711.
3,22-Dioxochol-4-en-24-oyl-CoA => Acetyl-CoA + 3-Oxopregnene-20-carboxyl-CoA. 3,22-Dioxochol-4-en-24-oyl-CoA + CoA <=> 3-Oxopregnene-20-carboxyl-CoA + Acetyl-CoA (R13471, EC 2.3.1.16). Catalysed by acetyl-CoA acyltransferase: Tchl_0711.

Compounds on the reference map, across all species
Pyruvate; Acetyl-CoA; Succinyl-CoA; Propanoyl-CoA; Cholesterol; Androstenedione; Propanal; Testosterone; Cholest-4-en-3-one; 5alpha-Androstane-3,17-dione; Dehydroepiandrosterone; 3,4-Dihydroxy-9,10-secoandrosta-1,3,5(10)-triene-9,17-dione; 3-Hydroxy-5,9,17-trioxo-4,5:9,10-disecoandrosta-1(10),2-dien-4-oate; 4-Hydroxy-2-oxohexanoic acid; Epiandrosterone; 2-Hydroxy-cis-hex-2,4-dienoate; 9alpha-Hydroxyandrosta-1,4-diene-3,17-dione; 3-Hydroxy-9,10-secoandrosta-1,3,5(10)-triene-9,17-dione; Androsta-1,4-diene-3,17-dione; 3-[(3aS,4S,7aS)-7a-Methyl-1,5-dioxo-octahydro-1H-inden-4-yl]propanoate; 5-Androstene-3,17-dione; 3-[(3aS,4S,7aS)-7a-Methyl-1,5-dioxo-octahydro-1H-inden-4-yl]propanoyl-CoA; (25R)-3-Oxocholest-4-en-26-oate; (25S)-3-Oxocholest-4-en-26-oyl-CoA; Delta4-Dafachronic acid; 3-Oxochol-4-en-24-oyl-CoA; 3-[(3aS,4S,5R,7aS)-5-Hydroxy-7a-methyl-1-oxooctahydro-1H-inden-4-yl]propanoyl-CoA; (2E)-3-[(3aS,4S,5R,7aS)-5-Hydroxy-7a-methyl-1-oxooctahydro-1H-inden-4-yl]prop-2-enoyl-CoA; 3-[(3aS,4S,5R,7aS)-5-Hydroxy-7a-methyl-1-oxooctahydro-1H-inden-4-yl]-3-hydroxypropanoyl-CoA; 3-[(3aS,4S,5R,7aS)-5-Hydroxy-7a-methyl-1-oxooctahydro-1H-inden-4-yl]-3-oxopropanoyl-CoA; (3aS,4S,5R,7aS)-5-Hydroxy-7a-methyl-1-oxooctahydro-1H-indene-4-carboxyl-CoA; (7aS)-7a-Methyl-1,5-dioxo-2,3,5,6,7,7a-hexahydro-1H-indene-4-carboxyl-CoA; 3-Oxocholest-4,24-dien-26-oyl-CoA; (25R)-3-Oxocholest-4-en-26-oyl-CoA; 24-Hydroxy-3-oxocholest-4-en-26-oyl-CoA; 3,24-Dioxocholest-4-en-26-oyl-CoA; 3-Oxochol-4,22-dien-24-oyl-CoA; (22S)-Hydroxy-3-oxochol-4-en-24-oyl-CoA; 3,22-Dioxochol-4-en-24-oyl-CoA; 3-Oxopregnene-20-carboxyl-CoA; 3-Oxo-4,17-pregnadiene-20-carboxyl-CoA; 17-Hydroxy-3-oxo-4-pregnene-20-carboxyl-CoA; (3R)-2-(2-carboxyethyl)-3-methyl-6-oxocyclohex-1-ene-1-carboxyl-CoA; 9-Carboxy-6-methyl-3,7-dioxononanoyl-CoA; 7-Carboxy-4-methyl-5-oxoheptanoyl-CoA; (2E)-7-Carboxy-4-methyl-5-oxohept-2-enoyl-CoA; 7-Carboxy-3-hydroxy-4-methyl-5-oxoheptanoyl-CoA; 7-Carboxy-4-methyl-3,5-dioxoheptanoyl-CoA; 5-Carboxy-2-methyl-3-oxopentanoyl-CoA

Name of this pathway: Steroid degradation - Thauera chlorobenzoica
KEGG pathway tcl00984
Class: Metabolism > Xenobiotics biodegradation and metabolism

Related pathways
Glycolysis / Gluconeogenesis; Citrate cycle (TCA cycle); Propanoate metabolism
